Regulon: Potri.010G223200 targets
Species: Populus trichocarpa
Database: PlantRegMap
Method: promoter motif matches that lie in conserved elements or pass the FunTFBS conservation filter

Targets with a functional binding site (FunTFBS) (5):
Potri.002G188900, Potri.010G097500, Potri.019G074800, Potri.003G223500, Potri.010G097400

Targets with a motif in a conserved element (60):
Potri.019G054700, Potri.009G133200, Potri.005G107000, Potri.019G009900, Potri.002G166500, Potri.001G050300, Potri.008G113100, Potri.008G103600, Potri.004G009700, Potri.018G121300, Potri.012G133400, Potri.018G013100, Potri.002G177200, Potri.014G177900, Potri.009G093700, Potri.006G057400, Potri.003G222700, Potri.005G223700, Potri.012G094200, Potri.005G181400, Potri.004G061800, Potri.009G005900, Potri.006G158800, Potri.005G123700, Potri.002G220700,
Potri.T066800, Potri.014G172700, Potri.010G024500, Potri.001G471700, Potri.010G141800, Potri.001G140100, Potri.007G008200, Potri.010G131400, Potri.006G109400, Potri.006G231500, Potri.013G149700, Potri.018G079400, Potri.018G035900, Potri.009G010500, Potri.001G002000, Potri.010G118800, Potri.012G092900, Potri.008G207100, Potri.014G196800, Potri.009G013300, Potri.007G038200, Potri.006G204800, Potri.010G056500, Potri.015G129500, Potri.014G119100,
Potri.015G101200, Potri.008G038000, Potri.013G138600, Potri.009G112800, Potri.019G006300, Potri.001G292000, Potri.013G138400, Potri.011G025000, Potri.013G138200, Potri.018G036000
